UDP-alpha-D-glucuronate biosynthesis in Mangrovimonas yunxiaonensis

Class: Nucleotide-sugar biosynthesis. Proteins placed by automatic annotation (unreviewed entries).

Sub-pathway: UDP-alpha-D-glucuronate from UDP-alpha-D-glucose
Step 1 of 1: UDP-glucose 6-dehydrogenase (EC 1.1.1.22). Genes: IA57_05230 (A0A084TKJ8)
  UDP-alpha-D-glucose + 2 NAD(+) + H2O = UDP-alpha-D-glucuronate + 2 NADH + 3 H(+) [RHEA:23596]
